Organism: Brassica rapa
Source: MapMan bin assignment (PLAZA 5.0)

Genes assigned to this bin (7):
BraA02t05144Z, BraA03t09915Z, BraA03t11687Z, BraA04t17122Z, BraA05t19433Z, BraA10t44579Z, BraA10t45002Z

MapMan bin: Chromatin organisation > post-translational histone modification > histone lysine methylation > histone methylation reader activities > histone H3K36 methylation reader (EML)
Identifier: 12.3.3.9.2
Parent bin: Chromatin organisation > post-translational histone modification > histone lysine methylation > histone methylation reader activities
